Pathway: Pinene, camphor and geraniol degradation - Mycobacterium shinjukuense
KEGG pathway mshj00907
Organism: Mycobacterium shinjukuense (Prokaryotes > Bacteria > Actinomycetota > Mycobacterium)
Projected from a reference pathway through KEGG orthologs, so not all of it need apply to this organism.
Class: Metabolism > Metabolism of terpenoids and polyketides

Reactions:
  3-Hydroxy-3-(4-methylpent-3-en-1-yl)glutaryl-CoA => 7-Methyl-3-oxo-6-octenoyl-CoA. 3-Hydroxy-3-(4-methylpent-3-en-1-yl)glutaryl-CoA <=> 7-Methyl-3-oxo-6-octenoyl-CoA + Acetate (R08090, EC 4.1.3.4). Catalysed by hydroxymethylglutaryl-CoA lyase: MSHI_23610.
  7-Methyl-3-oxo-6-octenoyl-CoA => 5-Methylhex-4-enoyl-CoA. 7-Methyl-3-oxo-6-octenoyl-CoA + CoA <=> 5-Methylhex-4-enoyl-CoA + Acetyl-CoA (R08091, EC 2.3.1.16). Catalysed by acetyl-CoA acyltransferase: MSHI_03500, ltp1 (MSHI_21450), fadA6 (MSHI_38820), MSHI_38940, MSHI_40800.
  (2E)-5-Methylhexa-2,4-dienoyl-CoA => 3-Hydroxy-5-methylhex-4-enoyl-CoA. (2E)-5-Methylhexa-2,4-dienoyl-CoA + H2O <=> 3-Hydroxy-5-methylhex-4-enoyl-CoA (R08093, EC 4.2.1.17). Catalysed by enoyl-CoA hydratase: echA8 (MSHI_02700), echA17 (MSHI_06440), echA12 (MSHI_17380); 3-hydroxyacyl-CoA dehydrogenase / enoyl-CoA hydratase / 3-hydroxybutyryl-CoA epimerase: fadB (MSHI_40980).
  3-Hydroxy-5-methylhex-4-enoyl-CoA => 5-Methyl-3-oxo-4-hexenoyl-CoA. 3-Hydroxy-5-methylhex-4-enoyl-CoA + NAD+ <=> 5-Methyl-3-oxo-4-hexenoyl-CoA + NADH + H+ (R08094, EC 1.1.1.35). Catalysed by 3-hydroxyacyl-CoA dehydrogenase / enoyl-CoA hydratase / 3-hydroxybutyryl-CoA epimerase: fadB.
  5-Methyl-3-oxo-4-hexenoyl-CoA => 3-Methylcrotonyl-CoA. 5-Methyl-3-oxo-4-hexenoyl-CoA + CoA <=> 3-Methylcrotonyl-CoA + Acetyl-CoA (R08095, EC 2.3.1.16). Catalysed by acetyl-CoA acyltransferase: MSHI_03500, ltp1, fadA6, MSHI_38940, MSHI_40800.
  cis-2-Methyl-5-isopropylhexa-2,5-dienoyl-CoA => 3-Hydroxy-2,6-dimethyl-5-methylene-heptanoyl-CoA. cis-2-Methyl-5-isopropylhexa-2,5-dienoyl-CoA + H2O <=> 3-Hydroxy-2,6-dimethyl-5-methylene-heptanoyl-CoA (R06411, EC 4.2.1.17). Catalysed by enoyl-CoA hydratase: echA8, echA17, echA12; 3-hydroxyacyl-CoA dehydrogenase / enoyl-CoA hydratase / 3-hydroxybutyryl-CoA epimerase: fadB.
  trans-2-Methyl-5-isopropylhexa-2,5-dienoyl-CoA => 3-Hydroxy-2,6-dimethyl-5-methylene-heptanoyl-CoA. trans-2-Methyl-5-isopropylhexa-2,5-dienoyl-CoA + H2O <=> 3-Hydroxy-2,6-dimethyl-5-methylene-heptanoyl-CoA (R06412, EC 4.2.1.17). Catalysed by enoyl-CoA hydratase: echA8, echA17, echA12; 3-hydroxyacyl-CoA dehydrogenase / enoyl-CoA hydratase / 3-hydroxybutyryl-CoA epimerase: fadB.
  Links (R)-(+)-Citronellal and Citronellate. (R)-(+)-Citronellal + NAD+ + H2O <=> Citronellate + NADH + H+ (R08087, EC 1.2.1.-). Catalysed by citronellol/citronellal dehydrogenase: MSHI_24540.
  Links (S)-(-)-Citronellal and Citronellate. (S)-(-)-Citronellal + NAD+ + H2O <=> Citronellate + NADH + H+ (R08096, EC 1.2.1.-). Catalysed by citronellol/citronellal dehydrogenase: MSHI_24540.
  Links beta-Citronellol and (R)-(+)-Citronellal. beta-Citronellol + NAD+ <=> (R)-(+)-Citronellal + NADH + H+ (R10125, EC 1.1.1.-). Catalysed by citronellol/citronellal dehydrogenase: MSHI_24540.
  Links (-)-Citronellol and (S)-(-)-Citronellal. (-)-Citronellol + NAD+ <=> (S)-(-)-Citronellal + NADH + H+ (R10126, EC 1.1.1.-). Catalysed by citronellol/citronellal dehydrogenase: MSHI_24540.
